Glycerophospholipid metabolism in Salinicola socius SMB35 (part 1 of 2)
Subsystem of EMBL GEMs Salinicola socius SMB35, a genome-scale metabolic model of Salinicola socius SMB35. It holds 176 reactions and 25 genes.
The model file names no subsystems; reactions are grouped by the subsystem or pathway that their identifiers have in BiGG, VMH, KEGG or MetaCyc, so a group may be only a fragment of its pathway.

reaction | equation | compartment | EC | gene rule | PMID
Acyl-(acyl carrier protein):phosphate acyltransferase (C12:0) | Dodecanoyl-ACP (n-C12:0ACP) + H+ + Phosphate => Acyl carrier protein + Dodecanoly-phosphate (n-C12:0) | cytosol | - | WP_071233058.1 and WP_075568876.1 | -
Acyl-phosphate:glycerol-3-phosphate acyltransferase (C12:0) | Dodecanoly-phosphate (n-C12:0) + Glycerol 3-phosphate => 1-dodecanoyl-sn-glycerol 3-phosphate + H+ + Phosphate | cytosol | - | WP_083942033.1 | -
1-tetradecanoyl-sn-glycerol 3-phosphate O-acyltransferase (n-C12:0) | 1-dodecanoyl-sn-glycerol 3-phosphate + Dodecanoyl-ACP (n-C12:0ACP) => Acyl carrier protein + 1,2-didodecanoyl-sn-glycerol 3-phosphate | cytosol | 2.3.1.51 | WP_075571366.1 | -
CDP-diacylglycerol synthetase (n-C12:0) | CTP + H+ + 1,2-didodecanoyl-sn-glycerol 3-phosphate => CDP-1,2-didodecanoylglycerol + Diphosphate | cytosol | 2.7.7.41 | WP_075568171.1 | -
Phosphatidylglycerol synthase (n-C12:0) | CDP-1,2-didodecanoylglycerol + Glycerol 3-phosphate => CMP + H+ + Phosphatidylglycerophosphate (didodecanoyl, n-C12:0) | cytosol | 2.7.8.5 | WP_075570312.1 | -
Phosphatidylglycerol phosphate phosphatase (n-C14:0) | H2O + Phosphatidylglycerophosphate (didodecanoyl, n-C12:0) => Phosphatidylglycerol (didodecanoyl, n-C12:0) + Phosphate | cytosol | 3.1.3.27 | WP_075570920.1 or WP_075571222.1 | -
Phosphatidylserine syntase (n-C12:0) | CDP-1,2-didodecanoylglycerol + L-Serine => CMP + H+ + Phosphatidylserine (didodecanoyl, n-C12:0) | cytosol | 2.7.8.8 | WP_075570186.1 | -
Phosphatidylserine decarboxylase (n-C12:0) | H+ + Phosphatidylserine (didodecanoyl, n-C12:0) => CO2 + Phosphatidylethanolamine (didodecanoyl, n-C12:0) | cytosol | 4.1.1.65 | WP_075569972.1 | -
Phosphatidate phosphatase (n-C12:0) | H2O + 1,2-didodecanoyl-sn-glycerol 3-phosphate => 1,2-Diacyl-sn-glycerol (didodecanoyl, n-C12:0) + Phosphate | cytosol | - | - | -
Diacylglycerol kinase (n-C12:0) | 1,2-Diacyl-sn-glycerol (didodecanoyl, n-C12:0) + ATP => ADP + H+ + 1,2-didodecanoyl-sn-glycerol 3-phosphate | cytosol | - | WP_075569037.1 or WP_075569575.1 | -
Acylphosphatase (C12:0) | Dodecanoly-phosphate (n-C12:0) + H2O => Dodecanoate (n-C12:0) + 2 H+ + Phosphate | cytosol | - | WP_075568693.1 | -
2-acyl-glycerophospho-ethanolamine acyltransferase (n-C12:0) | 2-Acyl-sn-glycero-3-phosphoethanolamine (n-C12:0) + ATP + Dodecanoate (n-C12:0) => AMP + Phosphatidylethanolamine (didodecanoyl, n-C12:0) + Diphosphate | cytosol | - | WP_075568251.1 or WP_075569620.1 | -
2-acyl-glycerophospho-glycerol acyltransferase (n-C12:0) | 2-Acyl-sn-glycero-3-phosphoglycerol (n-C12:0) + ATP + Dodecanoate (n-C12:0) => AMP + Phosphatidylglycerol (didodecanoyl, n-C12:0) + Diphosphate | cytosol | - | WP_075568251.1 or WP_075569620.1 | -
Acyl-(acyl carrier protein):phosphate acyltransferase (C14:0) | H+ + Myristoyl-ACP (n-C14:0ACP) + Phosphate => Acyl carrier protein + Tetradecanoyl-phosphate (n-C14:0) | cytosol | - | WP_071233058.1 and WP_075568876.1 | -
Acyl-phosphate:glycerol-3-phosphate acyltransferase (C14:0) | Glycerol 3-phosphate + Tetradecanoyl-phosphate (n-C14:0) => 1-tetradecanoyl-sn-glycerol 3-phosphate + H+ + Phosphate | cytosol | - | WP_083942033.1 | -
1-tetradecanoyl-sn-glycerol 3-phosphate O-acyltransferase (n-C14:0) | 1-tetradecanoyl-sn-glycerol 3-phosphate + Myristoyl-ACP (n-C14:0ACP) => Acyl carrier protein + 1,2-ditetradecanoyl-sn-glycerol 3-phosphate | cytosol | 2.3.1.51 | WP_075571366.1 | -
CDP-diacylglycerol synthetase (n-C14:0) | CTP + H+ + 1,2-ditetradecanoyl-sn-glycerol 3-phosphate => CDP-1,2-ditetradecanoylglycerol + Diphosphate | cytosol | 2.7.7.41 | - | -
Phosphatidylglycerol synthase (n-C14:0) | CDP-1,2-ditetradecanoylglycerol + Glycerol 3-phosphate => CMP + H+ + Phosphatidylglycerophosphate (ditetradecanoyl, n-C14:0) | cytosol | - | WP_075570312.1 | -
Phosphatidylglycerol phosphate phosphatase (n-C14:0) | H2O + Phosphatidylglycerophosphate (ditetradecanoyl, n-C14:0) => Phosphatidylglycerol (ditetradecanoyl, n-C14:0) + Phosphate | cytosol | - | WP_075570920.1 | -
Phosphatidylserine syntase (n-C14:0) | CDP-1,2-ditetradecanoylglycerol + L-Serine => CMP + H+ + Phosphatidylserine (ditetradecanoyl, n-C14:0) | cytosol | - | - | -
Phosphatidylserine decarboxylase (n-C14:0) | H+ + Phosphatidylserine (ditetradecanoyl, n-C14:0) => CO2 + Phosphatidylethanolamine (ditetradecanoyl, n-C14:0) | cytosol | - | - | -
Phosphatidate phosphatase (n-C14:0) | H2O + 1,2-ditetradecanoyl-sn-glycerol 3-phosphate => 1,2-Diacyl-sn-glycerol (ditetradecanoyl, n-C14:0) + Phosphate | cytosol | - | - | -
Diacylglycerol kinase (n-C14:0) | 1,2-Diacyl-sn-glycerol (ditetradecanoyl, n-C14:0) + ATP => ADP + H+ + 1,2-ditetradecanoyl-sn-glycerol 3-phosphate | cytosol | - | WP_075569037.1 or WP_075569575.1 | -
Acylphosphatase (C14:0) | H2O + Tetradecanoyl-phosphate (n-C14:0) => 2 H+ + Phosphate + Tetradecanoate (n-C14:0) | cytosol | - | WP_075568693.1 | -
2-acyl-glycerophospho-ethanolamine acyltransferase (n-C14:0) | 2-Acyl-sn-glycero-3-phosphoethanolamine (n-C14:0) + ATP + Tetradecanoate (n-C14:0) => AMP + Phosphatidylethanolamine (ditetradecanoyl, n-C14:0) + Diphosphate | cytosol | - | WP_075568251.1 or WP_075569620.1 | -
2-acyl-glycerophospho-glycerol acyltransferase (n-C14:0) | 2-Acyl-sn-glycero-3-phosphoglycerol (n-C14:0) + ATP + Tetradecanoate (n-C14:0) => AMP + Phosphatidylglycerol (ditetradecanoyl, n-C14:0) + Diphosphate | cytosol | - | WP_075568251.1 or WP_075569620.1 | -
Acyl-(acyl carrier protein):phosphate acyltransferase (C14:1) | H+ + Phosphate + Cis-tetradec-7-enoyl-[acyl-carrier protein] (n-C14:1) => Acyl carrier protein + Tetradecanoyl-phosphate (n-C14:1) | cytosol | - | WP_071233058.1 and WP_075568876.1 | -
Acyl-phosphate:glycerol-3-phosphate acyltransferase (C14:1) | Glycerol 3-phosphate + Tetradecanoyl-phosphate (n-C14:1) => 1-tetradec-7-enoyl-sn-glycerol 3-phosphate + H+ + Phosphate | cytosol | - | WP_083942033.1 | -
1-tetradec-7-enoyl-sn-glycerol 3-phosphate O-acyltransferase (n-C14:1) | 1-tetradec-7-enoyl-sn-glycerol 3-phosphate + Cis-tetradec-7-enoyl-[acyl-carrier protein] (n-C14:1) => Acyl carrier protein + 1,2-ditetradec-7-enoyl-sn-glycerol 3-phosphate | cytosol | 2.3.1.51 | WP_075571366.1 | -
CDP-diacylglycerol synthetase (n-C14:1) | CTP + H+ + 1,2-ditetradec-7-enoyl-sn-glycerol 3-phosphate => CDP-1,2-ditetradec-7-enoylglycerol + Diphosphate | cytosol | 2.7.7.41 | - | -
Phosphatidylglycerol synthase (n-C14:1) | CDP-1,2-ditetradec-7-enoylglycerol + Glycerol 3-phosphate => CMP + H+ + Phosphatidylglycerophosphate (ditetradec-7-enoyl, n-C14:1) | cytosol | - | WP_075570312.1 | -
Phosphatidylglycerol phosphate phosphatase (n-C14:1) | H2O + Phosphatidylglycerophosphate (ditetradec-7-enoyl, n-C14:1) => Phosphatidylglycerol (ditetradec-7-enoyl, n-C14:1) + Phosphate | cytosol | - | WP_075570920.1 | -
Phosphatidylserine syntase (n-C14:1) | CDP-1,2-ditetradec-7-enoylglycerol + L-Serine => CMP + H+ + Phosphatidylserine (ditetradec-7-enoyl, n-C14:1) | cytosol | - | - | -
Phosphatidylserine decarboxylase (n-C14:1) | H+ + Phosphatidylserine (ditetradec-7-enoyl, n-C14:1) => CO2 + Phosphatidylethanolamine (ditetradec-7-enoyl, n-C14:1) | cytosol | - | - | -
Phosphatidate phosphatase (n-C14:1) | H2O + 1,2-ditetradec-7-enoyl-sn-glycerol 3-phosphate => 1,2-Diacyl-sn-glycerol (ditetradec-7-enoyl, n-C14:1) + Phosphate | cytosol | - | - | -
Diacylglycerol kinase (n-C14:1) | 1,2-Diacyl-sn-glycerol (ditetradec-7-enoyl, n-C14:1) + ATP => ADP + H+ + 1,2-ditetradec-7-enoyl-sn-glycerol 3-phosphate | cytosol | - | WP_075569037.1 or WP_075569575.1 | -
Acylphosphatase (C14:1) | H2O + Tetradecanoyl-phosphate (n-C14:1) => 2 H+ + Phosphate + Tetradecenoate (n-C14:1) | cytosol | - | WP_075568693.1 | -
2-acyl-glycerophospho-ethanolamine acyltransferase (n-C14:1) | 2-Acyl-sn-glycero-3-phosphoethanolamine (n-C14:1) + ATP + Tetradecenoate (n-C14:1) => AMP + Phosphatidylethanolamine (ditetradec-7-enoyl, n-C14:1) + Diphosphate | cytosol | - | WP_075568251.1 or WP_075569620.1 | -
2-acyl-glycerophospho-glycerol acyltransferase (n-C14:1) | 2-Acyl-sn-glycero-3-phosphoglycerol (n-C14:1) + ATP + Tetradecenoate (n-C14:1) => AMP + Phosphatidylglycerol (ditetradec-7-enoyl, n-C14:1) + Diphosphate | cytosol | - | WP_075568251.1 or WP_075569620.1 | -
Acyl-(acyl carrier protein):phosphate acyltransferase (C16:0) | H+ + Palmitoyl-ACP (n-C16:0ACP) + Phosphate => Acyl carrier protein + Hexadecanoyl-phosphate (n-C16:0) | cytosol | - | WP_071233058.1 and WP_075568876.1 | -
Acyl-phosphate:glycerol-3-phosphate acyltransferase (C16:0) | Glycerol 3-phosphate + Hexadecanoyl-phosphate (n-C16:0) => 1-hexadecanoyl-sn-glycerol 3-phosphate + H+ + Phosphate | cytosol | - | WP_083942033.1 | -
1-hexadecanoyl-sn-glycerol 3-phosphate O-acyltransferase (n-C16:0) | 1-hexadecanoyl-sn-glycerol 3-phosphate + Palmitoyl-ACP (n-C16:0ACP) => Acyl carrier protein + 1,2-dihexadecanoyl-sn-glycerol 3-phosphate | cytosol | 2.3.1.51 | WP_075570866.1 or WP_075571366.1 | -
CDP-diacylglycerol synthetase (n-C16:0) | CTP + H+ + 1,2-dihexadecanoyl-sn-glycerol 3-phosphate => CDP-1,2-dihexadecanoylglycerol + Diphosphate | cytosol | 2.7.7.41 | WP_075568171.1 | -
CDPPT160 | CDP-1,2-dihexadecanoylglycerol + Myo-Inositol => CMP + H+ + Phosphatidyl 1D myo inositol | cytosol | - | - | -
Phosphatidylglycerol synthase (n-C16:0) | CDP-1,2-dihexadecanoylglycerol + Glycerol 3-phosphate => CMP + H+ + Phosphatidylglycerophosphate (dihexadecanoyl, n-C16:0) | cytosol | 2.7.8.5 | WP_075570312.1 | -
Phosphatidylglycerol phosphate phosphatase (n-C16:0) | H2O + Phosphatidylglycerophosphate (dihexadecanoyl, n-C16:0) => Phosphatidylglycerol (dihexadecanoyl, n-C16:0) + Phosphate | cytosol | 3.1.3.27 | WP_075570920.1 or WP_075571222.1 | -
Phosphatidylserine syntase (n-C16:0) | CDP-1,2-dihexadecanoylglycerol + L-Serine => CMP + H+ + Phosphatidylserine (dihexadecanoyl, n-C16:0) | cytosol | 2.7.8.8 | WP_075570186.1 | -
Phosphatidylserine decarboxylase (n-C16:0) | H+ + Phosphatidylserine (dihexadecanoyl, n-C16:0) => CO2 + Phosphatidylethanolamine (dihexadecanoyl, n-C16:0) | cytosol | 4.1.1.65 | WP_075569972.1 | -
Acylphosphatase (C16:0) | H2O + Hexadecanoyl-phosphate (n-C16:0) => 2 H+ + Hexadecanoate (n-C16:0) + Phosphate | cytosol | - | WP_075568693.1 | -
2-acyl-glycerophospho-ethanolamine acyltransferase (n-C16:0) | 2-Acyl-sn-glycero-3-phosphoethanolamine (n-C16:0) + ATP + Hexadecanoate (n-C16:0) => AMP + Phosphatidylethanolamine (dihexadecanoyl, n-C16:0) + Diphosphate | cytosol | 2.3.1.40 | WP_075568251.1 or WP_075569620.1 | -
2-acyl-glycerophospho-glycerol acyltransferase (n-C16:0) | 2-Acyl-sn-glycero-3-phosphoglycerol (n-C16:0) + ATP + Hexadecanoate (n-C16:0) => AMP + Phosphatidylglycerol (dihexadecanoyl, n-C16:0) + Diphosphate | cytosol | - | WP_075568251.1 or WP_075569620.1 | -
Acyl-(acyl carrier protein):phosphate acyltransferase (C16:1) | H+ + Cis-hexadec-9-enoyl-[acyl-carrier protein] (n-C16:1) + Phosphate => Acyl carrier protein + Hexadecanoyl-phosphate (n-C16:1) | cytosol | - | WP_071233058.1 and WP_075568876.1 | -
Acyl-phosphate:glycerol-3-phosphate acyltransferase (C16:1) | Glycerol 3-phosphate + Hexadecanoyl-phosphate (n-C16:1) => 1-hexadec-9-enoyl-sn-glycerol 3-phosphate + H+ + Phosphate | cytosol | - | WP_083942033.1 | -
1-hexadec-7-enoyl-sn-glycerol 3-phosphate O-acyltransferase (n-C16:1) | 1-hexadec-9-enoyl-sn-glycerol 3-phosphate + Cis-hexadec-9-enoyl-[acyl-carrier protein] (n-C16:1) => Acyl carrier protein + 1,2-dihexadec-9-enoyl-sn-glycerol 3-phosphate | cytosol | 2.3.1.51 | WP_075571366.1 | -
CDP-diacylglycerol synthetase (n-C16:1) | CTP + H+ + 1,2-dihexadec-9-enoyl-sn-glycerol 3-phosphate => CDP-1,2-dihexadec-9-enoylglycerol + Diphosphate | cytosol | 2.7.7.41 | WP_075568171.1 | -
Phosphatidylglycerol synthase (n-C16:1) | CDP-1,2-dihexadec-9-enoylglycerol + Glycerol 3-phosphate => CMP + H+ + Phosphatidylglycerophosphate (dihexadec-9-enoyl, n-C16:1) | cytosol | 2.7.8.5 | WP_075570312.1 | -
Phosphatidylglycerol phosphate phosphatase (n-C16:1) | H2O + Phosphatidylglycerophosphate (dihexadec-9-enoyl, n-C16:1) => Phosphatidylglycerol (dihexadec-9-enoyl, n-C16:1) + Phosphate | cytosol | 3.1.3.27 | WP_075570920.1 or WP_075571222.1 | -
Phosphatidylserine syntase (n-C16:1) | CDP-1,2-dihexadec-9-enoylglycerol + L-Serine => CMP + H+ + Phosphatidylserine (dihexadec-9-enoyl, n-C16:1) | cytosol | 2.7.8.8 | WP_075570186.1 | -
Phosphatidylserine decarboxylase (n-C16:1) | H+ + Phosphatidylserine (dihexadec-9-enoyl, n-C16:1) => CO2 + Phosphatidylethanolamine (dihexadec-9enoyl, n-C16:1) | cytosol | 4.1.1.65 | WP_075569972.1 | -
Phosphatidate phosphatase (n-C16:1) | H2O + 1,2-dihexadec-9-enoyl-sn-glycerol 3-phosphate => 1,2-Diacyl-sn-glycerol (dihexadec-9-enoyl, n-C16:1) + Phosphate | cytosol | - | - | -
Diacylglycerol kinase (n-C16:1) | 1,2-Diacyl-sn-glycerol (dihexadec-9-enoyl, n-C16:1) + ATP => ADP + H+ + 1,2-dihexadec-9-enoyl-sn-glycerol 3-phosphate | cytosol | - | WP_075569037.1 or WP_075569575.1 | -
Acylphosphatase (C16:1) | H2O + Hexadecanoyl-phosphate (n-C16:1) => 2 H+ + Hexadecenoate (n-C16:1) + Phosphate | cytosol | - | WP_075568693.1 | -
2-acyl-glycerophospho-ethanolamine acyltransferase (n-C16:1) | 2-Acyl-sn-glycero-3-phosphoethanolamine (n-C16:1) + ATP + Hexadecenoate (n-C16:1) => AMP + Phosphatidylethanolamine (dihexadec-9enoyl, n-C16:1) + Diphosphate | cytosol | - | WP_075568251.1 or WP_075569620.1 | -
2-acyl-glycerophospho-glycerol acyltransferase (n-C16:1) | 2-Acyl-sn-glycero-3-phosphoglycerol (n-C16:1) + ATP + Hexadecenoate (n-C16:1) => AMP + Phosphatidylglycerol (dihexadec-9-enoyl, n-C16:1) + Diphosphate | cytosol | - | WP_075568251.1 or WP_075569620.1 | -
Acyl-(acyl carrier protein):phosphate acyltransferase (C18:0) | H+ + Octadecanoyl-ACP (n-C18:0ACP) + Phosphate => Acyl carrier protein + Octadecanoyl-phosphate (n-C18:0) | cytosol | - | WP_071233058.1 and WP_075568876.1 | -
Acyl-phosphate:glycerol-3-phosphate acyltransferase (C18:0) | Glycerol 3-phosphate + Octadecanoyl-phosphate (n-C18:0) => 1-octadecanoyl-sn-glycerol 3-phosphate + H+ + Phosphate | cytosol | - | WP_083942033.1 | -
1-octadecanoyl-sn-glycerol 3-phosphate O-acyltransferase (n-C18:0) | 1-octadecanoyl-sn-glycerol 3-phosphate + Octadecanoyl-ACP (n-C18:0ACP) => Acyl carrier protein + 1,2-dioctadecanoyl-sn-glycerol 3-phosphate | cytosol | 2.3.1.51 | WP_075571366.1 | -
CDP-diacylglycerol synthetase (n-C18:0) | CTP + H+ + 1,2-dioctadecanoyl-sn-glycerol 3-phosphate => CDP-1,2-dioctadecanoylglycerol + Diphosphate | cytosol | 2.7.7.41 | WP_075568171.1 | -
Phosphatidylglycerol synthase (n-C18:0) | CDP-1,2-dioctadecanoylglycerol + Glycerol 3-phosphate => CMP + H+ + Phosphatidylglycerophosphate (dioctadecanoyl, n-C18:0) | cytosol | 2.7.8.5 | WP_075570312.1 | -
Phosphatidylglycerol phosphate phosphatase (n-C18:0) | H2O + Phosphatidylglycerophosphate (dioctadecanoyl, n-C18:0) => Phosphatidylglycerol (dioctadecanoyl, n-C18:0) + Phosphate | cytosol | 3.1.3.27 | WP_075570920.1 or WP_075571222.1 | -
Phosphatidylserine syntase (n-C18:0) | CDP-1,2-dioctadecanoylglycerol + L-Serine => CMP + H+ + Phosphatidylserine (dioctadecanoyl, n-C18:0) | cytosol | 2.7.8.8 | WP_075570186.1 | -
Phosphatidylserine decarboxylase (n-C18:0) | H+ + Phosphatidylserine (dioctadecanoyl, n-C18:0) => CO2 + Phosphatidylethanolamine (dioctadecanoyl, n-C18:0) | cytosol | 4.1.1.65 | WP_075569972.1 | -
Phosphatidate phosphatase (n-C18:0) | H2O + 1,2-dioctadecanoyl-sn-glycerol 3-phosphate => 1,2-Diacyl-sn-glycerol (dioctadecanoyl, n-C18:0) + Phosphate | cytosol | - | - | -
Diacylglycerol kinase (n-C18:0) | 1,2-Diacyl-sn-glycerol (dioctadecanoyl, n-C18:0) + ATP => ADP + H+ + 1,2-dioctadecanoyl-sn-glycerol 3-phosphate | cytosol | - | WP_075569037.1 or WP_075569575.1 | -
Acylphosphatase (C18:0) | H2O + Octadecanoyl-phosphate (n-C18:0) => 2 H+ + Octadecanoate (n-C18:0) + Phosphate | cytosol | - | WP_075568693.1 | -
2-acyl-glycerophospho-ethanolamine acyltransferase (n-C18:0) | 2-Acyl-sn-glycero-3-phosphoethanolamine (n-C18:0) + ATP + Octadecanoate (n-C18:0) => AMP + Phosphatidylethanolamine (dioctadecanoyl, n-C18:0) + Diphosphate | cytosol | 2.3.1.40 | WP_075568251.1 or WP_075569620.1 | -
2-acyl-glycerophospho-glycerol acyltransferase (n-C18:0) | 2-Acyl-sn-glycero-3-phosphoglycerol (n-C18:0) + ATP + Octadecanoate (n-C18:0) => AMP + Phosphatidylglycerol (dioctadecanoyl, n-C18:0) + Diphosphate | cytosol | - | WP_075568251.1 or WP_075569620.1 | -
Acyl-(acyl carrier protein):phosphate acyltransferase (C18:1) | H+ + Cis-octadec-11-enoyl-[acyl-carrier protein] (n-C18:1) + Phosphate => Acyl carrier protein + Octadecanoyl-phosphate (n-C18:1) | cytosol | - | WP_071233058.1 and WP_075568876.1 | -
Acyl-phosphate:glycerol-3-phosphate acyltransferase (C18:1) | Glycerol 3-phosphate + Octadecanoyl-phosphate (n-C18:1) => 1-octadec-11-enoyl-sn-glycerol 3-phosphate + H+ + Phosphate | cytosol | - | WP_083942033.1 | -
1-octadec-7-enoyl-sn-glycerol 3-phosphate O-acyltransferase (n-C18:1) | 1-octadec-11-enoyl-sn-glycerol 3-phosphate + Cis-octadec-11-enoyl-[acyl-carrier protein] (n-C18:1) => Acyl carrier protein + 1,2-dioctadec-11-enoyl-sn-glycerol 3-phosphate | cytosol | 2.3.1.51 | WP_075571366.1 | -
CDP-diacylglycerol synthetase (n-C18:1) | CTP + H+ + 1,2-dioctadec-11-enoyl-sn-glycerol 3-phosphate => CDP-1,2-dioctadec-11-enoylglycerol + Diphosphate | cytosol | 2.7.7.41 | WP_075568171.1 | -
Phosphatidylglycerol synthase (n-C18:1) | CDP-1,2-dioctadec-11-enoylglycerol + Glycerol 3-phosphate => CMP + H+ + Phosphatidylglycerophosphate (dioctadec-11-enoyl, n-C18:1) | cytosol | 2.7.8.5 | WP_075570312.1 | -
Phosphatidylglycerol phosphate phosphatase (n-C18:1) | H2O + Phosphatidylglycerophosphate (dioctadec-11-enoyl, n-C18:1) => Phosphatidylglycerol (dioctadec-11-enoyl, n-C18:1) + Phosphate | cytosol | 3.1.3.27 | WP_075570920.1 or WP_075571222.1 | -
Phosphatidylserine syntase (n-C18:1) | CDP-1,2-dioctadec-11-enoylglycerol + L-Serine => CMP + H+ + Phosphatidylserine (dioctadec-11-enoyl, n-C18:1) | cytosol | 2.7.8.8 | WP_075570186.1 | -
Phosphatidylserine decarboxylase (n-C18:1) | H+ + Phosphatidylserine (dioctadec-11-enoyl, n-C18:1) => CO2 + Phosphatidylethanolamine (dioctadec-11-enoyl, n-C18:1) | cytosol | 4.1.1.65 | WP_075569972.1 | -
Phosphatidate phosphatase (n-C18:1) | H2O + 1,2-dioctadec-11-enoyl-sn-glycerol 3-phosphate => 1,2-Diacyl-sn-glycerol (dioctadec-11-enoyl, n-C18:1) + Phosphate | cytosol | - | - | -
Diacylglycerol kinase (n-C18:1) | 1,2-Diacyl-sn-glycerol (dioctadec-11-enoyl, n-C18:1) + ATP => ADP + H+ + 1,2-dioctadec-11-enoyl-sn-glycerol 3-phosphate | cytosol | - | WP_075569037.1 or WP_075569575.1 | -
Acylphosphatase (C18:1) | H2O + Octadecanoyl-phosphate (n-C18:1) => 2 H+ + Octadecenoate (n-C18:1) + Phosphate | cytosol | - | WP_075568693.1 | -
2-acyl-glycerophospho-ethanolamine acyltransferase (n-C18:1) | 2-Acyl-sn-glycero-3-phosphoethanolamine (n-C18:1) + ATP + Octadecenoate (n-C18:1) => AMP + Phosphatidylethanolamine (dioctadec-11-enoyl, n-C18:1) + Diphosphate | cytosol | - | WP_075568251.1 or WP_075569620.1 | -
2-acyl-glycerophospho-glycerol acyltransferase (n-C18:1) | 2-Acyl-sn-glycero-3-phosphoglycerol (n-C18:1) + ATP + Octadecenoate (n-C18:1) => AMP + Phosphatidylglycerol (dioctadec-11-enoyl, n-C18:1) + Diphosphate | cytosol | - | WP_075568251.1 or WP_075569620.1 | -
Diacylglycerol kinase (n-C16:0) | 1,2-Diacyl-sn-glycerol (dihexadecanoyl, n-C16:0) + ATP => ADP + H+ + 1,2-dihexadecanoyl-sn-glycerol 3-phosphate | cytosol | 2.7.1.107 | WP_075569037.1 or WP_075569575.1 | -
Glycerophosphodiester phosphodiesterase (Glycerophosphocholine) | Sn-Glycero-3-phosphocholine + H2O => Choline + Glycerol 3-phosphate + H+ | cytosol | 3.1.4.46 | WP_075569107.1 or WP_075569568.1 or WP_075570172.1 | -